# Ribosome - Brevibacillus laterosporus
KEGG pathway blr03010
Organism: Brevibacillus laterosporus (Prokaryotes > Bacteria > Bacilli > Brevibacillus)
Projected from a reference pathway through KEGG orthologs, so not all of it need apply to this organism.
Class: Genetic Information Processing > Translation

## Genes
- BRLA_c000230: 16S ribosomal RNA [K01977]
- BRLA_c001360: 16S ribosomal RNA [K01977]
- BRLA_c002220: 16S ribosomal RNA [K01977]
- BRLA_c003600: 16S ribosomal RNA [K01977]
- BRLA_c004490: 16S ribosomal RNA [K01977]
- BRLA_c004540: 16S ribosomal RNA [K01977]
- BRLA_c007580: 16S ribosomal RNA [K01977]
- BRLA_c014370: 16S ribosomal RNA [K01977]
- BRLA_c035850: 16S ribosomal RNA [K01977]
- BRLA_c038670: 16S ribosomal RNA [K01977]
- BRLA_c040040: 16S ribosomal RNA [K01977]
- BRLA_c043270: 16S ribosomal RNA [K01977]
- BRLA_c000250: 23S ribosomal RNA [K01980]
- BRLA_c001400: 23S ribosomal RNA [K01980]
- BRLA_c002260: 23S ribosomal RNA [K01980]
- BRLA_c003620: 23S ribosomal RNA [K01980]
- BRLA_c004530: 23S ribosomal RNA [K01980]
- BRLA_c004580: 23S ribosomal RNA [K01980]
- BRLA_c007600: 23S ribosomal RNA [K01980]
- BRLA_c014390: 23S ribosomal RNA [K01980]
- BRLA_c035830: 23S ribosomal RNA [K01980]
- BRLA_c038650: 23S ribosomal RNA [K01980]
- BRLA_c040020: 23S ribosomal RNA [K01980]
- BRLA_c043250: 23S ribosomal RNA [K01980]
- BRLA_c000240: 5S ribosomal RNA [K01985]
- BRLA_c001390: 5S ribosomal RNA [K01985]
- BRLA_c002250: 5S ribosomal RNA [K01985]
- BRLA_c003610: 5S ribosomal RNA [K01985]
- BRLA_c004520: 5S ribosomal RNA [K01985]
- BRLA_c004570: 5S ribosomal RNA [K01985]
- BRLA_c007590: 5S ribosomal RNA [K01985]
- BRLA_c014380: 5S ribosomal RNA [K01985]
- BRLA_c035840: 5S ribosomal RNA [K01985]
- BRLA_c038660: 5S ribosomal RNA [K01985]
- BRLA_c040030: 5S ribosomal RNA [K01985]
- BRLA_c043260: 5S ribosomal RNA [K01985]
- rpsA_2 (BRLA_c017860): 30S ribosomal protein S1 [K02945]
- ypfD (BRLA_c018740): ribosomal protein S1 [K02945]
- BRLA_c032720: SSU ribosomal protein S2P [K02967]
- rpsC (BRLA_c001850): ribosomal protein S3 [K02982]
- rpsD (BRLA_c039020): SSU ribosomal protein S4P [K02986]
- rpsE (BRLA_c001960): 30S ribosomal protein S5 [K02988]
- rpsF (BRLA_c046440): 30S ribosomal protein S6 [K02990]
- rpsG (BRLA_c001730): 30S ribosomal protein S7 [K02992]
- rpsH (BRLA_c001930): 30S ribosomal protein S8 [K02994]
- rpsI (BRLA_c002130): ribosomal protein S9/S16 [K02996]
- rpsJ (BRLA_c001780): ribosomal protein S10p/S20e [K02946]
- rpsK (BRLA_c002050): 30S ribosomal protein S11 [K02948]
- rpsL (BRLA_c001720): 30S ribosomal protein S12 [K02950]
- rpsM (BRLA_c002040): ribosomal protein S13/S18 [K02952]
- rpsZ (BRLA_c001920): ribosomal protein S14p/S29e [K02954]
- rpsO (BRLA_c032500): SSU ribosomal protein S15P [K02956]
- rpsP (BRLA_c033350): ribosomal protein S16 [K02959]
- rpsQ (BRLA_c001880): ribosomal protein S17 [K02961]
- rpsR (BRLA_c046420): SSU ribosomal protein S18P [K02963]
- rpsS (BRLA_c001830): 30S ribosomal protein S19 [K02965]
- rpsT (BRLA_c013690): 30S ribosomal protein S20 [K02968]
- rpsU (BRLA_c014090): 30S ribosomal protein S21 [K02970]
- rplA (BRLA_c001650): 50S ribosomal protein L1 [K02863]
- rplB (BRLA_c001820): 50S ribosomal protein L2 [K02886]
- rplC (BRLA_c001790): 50S ribosomal protein L3 [K02906]
- rplD (BRLA_c001800): 50S ribosomal protein L4 [K02926]
- rplE (BRLA_c001910): ribosomal protein L5 [K02931]
- rplF (BRLA_c001940): ribosomal protein L6P [K02933]
- rplGB (BRLA_c001710): ribosome-associated protein L7Ae-like protein [K07590]
- rplI (BRLA_c046390): ribosomal protein L9 [K02939]
- rplJ (BRLA_c001660): ribosomal protein L10 [K02864]
- rplK (BRLA_c001640): 50S ribosomal protein L11 [K02867]
- rplL (BRLA_c001670): ribosomal protein L7/L12 [K02935]
- rplM (BRLA_c002120): 50S ribosomal protein L13 [K02871]
- rplN (BRLA_c001890): 50S ribosomal protein L14 [K02874]
- rplO (BRLA_c001980): 50S ribosomal protein L15 [K02876]
- rplP (BRLA_c001860): 50S ribosomal protein L16 [K02878]
- rplQ (BRLA_c002070): ribosomal protein L17 [K02879]
- rplR (BRLA_c001950): ribosomal protein L18P [K02881]
- rplS (BRLA_c033300): 50S ribosomal protein L19 [K02884]
- rplT (BRLA_c010860): 50S ribosomal protein L20 [K02887]
- BRLA_c012540: ribosomal protein L21 [K02888]
- rplV (BRLA_c001840): 50S ribosomal protein L22 [K02890]
- rplW (BRLA_c001810): 50S ribosomal protein L23 [K02892]
- BRLA_c001900: hypothetical protein [K02895]
- ctc (BRLA_c000740): 50S ribosomal protein L25 [K02897]
- rpmA (BRLA_c012560): 50S ribosomal protein L27 [K02899]
- rpmB (BRLA_c034050): 50S ribosomal protein L28 [K02902]
- rpmC (BRLA_c001870): 50S ribosomal protein L29 [K02904]
- rpmD (BRLA_c001970): 50S ribosomal protein L30 [K02907]
- rpmE (BRLA_c044560): 50S ribosomal protein L31 [K02909]
- rpmF (BRLA_c033480): ribosomal protein L32 [K02911]
- rpmG2_1 (BRLA_c001610): 50S ribosomal protein L33 2 [K02913]
- rpmG2_2 (BRLA_c002660): 50S ribosomal protein L33 2 [K02913]
- rpmH (BRLA_c046640): 50S ribosomal protein L34 [K02914]
- rpmI (BRLA_c010850): 50S ribosomal protein L35 [K02916]
- rpmJ (BRLA_c002030): ribosomal protein II [K02919]
